MapMan bin: Protein homeostasis > ubiquitin-proteasome system > ubiquitin-fold protein conjugation > ubiquitin conjugation (ubiquitylation) > ubiquitin-ligase E3 activities > RING-domain E3 ligase activities > RING-H2-class ligase activities
Species: Olea europaea
Database: MapMan bin assignment (PLAZA 5.0)
Identifier: 19.2.2.1.4.3.3
Parent bin: Protein homeostasis > ubiquitin-proteasome system > ubiquitin-fold protein conjugation > ubiquitin conjugation (ubiquitylation) > ubiquitin-ligase E3 activities > RING-domain E3 ligase activities
Child terms with annotated genes: Protein homeostasis > ubiquitin-proteasome system > ubiquitin-fold protein conjugation > ubiquitin conjugation (ubiquitylation) > ubiquitin-ligase E3 activities > RING-domain E3 ligase activities > RING-H2-class ligase activities > ATL-subclass ligase (84); Protein homeostasis > ubiquitin-proteasome system > ubiquitin-fold protein conjugation > ubiquitin conjugation (ubiquitylation) > ubiquitin-ligase E3 activities > RING-domain E3 ligase activities > RING-H2-class ligase activities > BTL-subclass ligase (20); Protein homeostasis > ubiquitin-proteasome system > ubiquitin-fold protein conjugation > ubiquitin conjugation (ubiquitylation) > ubiquitin-ligase E3 activities > RING-domain E3 ligase activities > RING-H2-class ligase activities > CTL-subclass ligase (24); Protein homeostasis > ubiquitin-proteasome system > ubiquitin-fold protein conjugation > ubiquitin conjugation (ubiquitylation) > ubiquitin-ligase E3 activities > RING-domain E3 ligase activities > RING-H2-class ligase activities > ubiquitin protein ligase (BRIZ) (1); Protein homeostasis > ubiquitin-proteasome system > ubiquitin-fold protein conjugation > ubiquitin conjugation (ubiquitylation) > ubiquitin-ligase E3 activities > RING-domain E3 ligase activities > RING-H2-class ligase activities > ubiquitin protein ligase (RIN) (2); Protein homeostasis > ubiquitin-proteasome system > ubiquitin-fold protein conjugation > ubiquitin conjugation (ubiquitylation) > ubiquitin-ligase E3 activities > RING-domain E3 ligase activities > RING-H2-class ligase activities > ubiquitin protein ligase (RFI2) (4); Protein homeostasis > ubiquitin-proteasome system > ubiquitin-fold protein conjugation > ubiquitin conjugation (ubiquitylation) > ubiquitin-ligase E3 activities > RING-domain E3 ligase activities > RING-H2-class ligase activities > ubiquitin protein ligase (RIE1) (13); Protein homeostasis > ubiquitin-proteasome system > ubiquitin-fold protein conjugation > ubiquitin conjugation (ubiquitylation) > ubiquitin-ligase E3 activities > RING-domain E3 ligase activities > RING-H2-class ligase activities > ubiquitin protein ligase (BRH) (5)

Protein homeostasis > ubiquitin-proteasome system > ubiquitin-fold protein conjugation > ubiquitin conjugation (ubiquitylation) > ubiquitin-ligase E3 activities > RING-domain E3 ligase activities > RING-H2-class ligase activities > ATL-subclass ligase (84):
- Oeu032370.1
- Oeu033569.1
- Oeu034918.1
- Oeu015215.1
- Oeu006240.1
- Oeu030887.1
- Oeu060608.1
- Oeu018696.1
- Oeu031849.1
- Oeu015467.1
- Oeu022082.1
- Oeu037986.1
- Oeu063898.1
- Oeu020657.1
- Oeu022166.1
- Oeu031710.1
- Oeu019511.1
- Oeu062368.1
- Oeu007579.1
- Oeu047654.1
- Oeu009080.2
- Oeu013482.1
- Oeu017400.1
- Oeu004543.1
- Oeu008366.1
- Oeu039172.1
- Oeu028316.1
- Oeu039477.1
- Oeu063073.1
- Oeu026981.1
- Oeu019574.1
- Oeu024964.1
- Oeu044223.1
- Oeu002428.1
- Oeu021439.1
- Oeu026366.1
- Oeu023738.1
- Oeu042938.1
- Oeu054359.1
- Oeu045740.1
- Oeu012393.1
- Oeu010564.1
- Oeu024683.1
- Oeu038489.1
- Oeu007303.1
- Oeu031851.1
- Oeu000876.1
- Oeu011991.1
- Oeu001751.1
- Oeu006699.1
- Oeu054676.1
- Oeu016079.1
- Oeu022695.1
- Oeu024682.1
- Oeu045739.1
- Oeu052799.2
- Oeu047655.1
- Oeu031087.1
- Oeu016999.1
- Oeu026979.1
- Oeu036366.1
- Oeu018161.1
- Oeu034917.1
- Oeu000567.1
- Oeu047658.1
- Oeu009251.1
- Oeu064903.1
- Oeu032761.1
- Oeu037788.1
- Oeu051322.1
- Oeu059854.2
- Oeu036168.1
- Oeu058829.1
- Oeu005528.1
- Oeu019897.1
- Oeu033271.2
- Oeu042767.1
- Oeu057712.1
- Oeu037415.1
- Oeu016869.1
- Oeu036089.1
- Oeu031980.1
- Oeu024963.2
- Oeu056661.1

Protein homeostasis > ubiquitin-proteasome system > ubiquitin-fold protein conjugation > ubiquitin conjugation (ubiquitylation) > ubiquitin-ligase E3 activities > RING-domain E3 ligase activities > RING-H2-class ligase activities > BTL-subclass ligase (20):
Oeu054485.1, Oeu004172.1, Oeu034430.1, Oeu018900.1, Oeu043917.1, Oeu016051.1, Oeu031175.1, Oeu060765.1, Oeu062667.1, Oeu027181.1, Oeu013454.1, Oeu039024.1, Oeu049003.1, Oeu060909.1, Oeu046284.1, Oeu051451.1, Oeu043916.1, Oeu026927.2, Oeu007358.1, Oeu054484.1

Protein homeostasis > ubiquitin-proteasome system > ubiquitin-fold protein conjugation > ubiquitin conjugation (ubiquitylation) > ubiquitin-ligase E3 activities > RING-domain E3 ligase activities > RING-H2-class ligase activities > CTL-subclass ligase (24):
Oeu017512.1, Oeu060566.1, Oeu010594.1, Oeu050094.1, Oeu014128.3, Oeu014829.1, Oeu027919.1, Oeu022554.3, Oeu025348.1, Oeu001472.1, Oeu025582.1, Oeu019280.2, Oeu012954.1, Oeu061635.3, Oeu025864.1, Oeu006341.1, Oeu049993.1, Oeu021388.1, Oeu062772.1, Oeu063318.1, Oeu060098.1, Oeu008776.2, Oeu000988.1, Oeu001343.2

Protein homeostasis > ubiquitin-proteasome system > ubiquitin-fold protein conjugation > ubiquitin conjugation (ubiquitylation) > ubiquitin-ligase E3 activities > RING-domain E3 ligase activities > RING-H2-class ligase activities > ubiquitin protein ligase (BRIZ) (1):
Oeu005939.1

Protein homeostasis > ubiquitin-proteasome system > ubiquitin-fold protein conjugation > ubiquitin conjugation (ubiquitylation) > ubiquitin-ligase E3 activities > RING-domain E3 ligase activities > RING-H2-class ligase activities > ubiquitin protein ligase (RIN) (2):
- Oeu015322.1
- Oeu022490.1

Protein homeostasis > ubiquitin-proteasome system > ubiquitin-fold protein conjugation > ubiquitin conjugation (ubiquitylation) > ubiquitin-ligase E3 activities > RING-domain E3 ligase activities > RING-H2-class ligase activities > ubiquitin protein ligase (RFI2) (4):
- Oeu045901.1
- Oeu043342.1
- Oeu010920.1
- Oeu043739.1

Protein homeostasis > ubiquitin-proteasome system > ubiquitin-fold protein conjugation > ubiquitin conjugation (ubiquitylation) > ubiquitin-ligase E3 activities > RING-domain E3 ligase activities > RING-H2-class ligase activities > ubiquitin protein ligase (RIE1) (13):
Oeu009514.1 Oeu031562.1 Oeu031610.1 Oeu033967.1 Oeu038004.1 Oeu044009.1 Oeu044230.1 Oeu045177.1 Oeu049419.1 Oeu053299.3 Oeu056331.1 Oeu057812.1 Oeu058609.1

Protein homeostasis > ubiquitin-proteasome system > ubiquitin-fold protein conjugation > ubiquitin conjugation (ubiquitylation) > ubiquitin-ligase E3 activities > RING-domain E3 ligase activities > RING-H2-class ligase activities > ubiquitin protein ligase (BRH) (5):
Oeu048353.1 Oeu059561.1 Oeu042340.1 Oeu010640.1 Oeu042116.1
